Butanoate metabolism - Aminithiophilus ramosus
KEGG pathway aram00650
Organism: Aminithiophilus ramosus (Prokaryotes > Bacteria > Synergistota > Aminithiophilus)
Derived from the reference map by orthology, which does not show that the pathway is active here.
Class: Metabolism > Carbohydrate metabolism

## Reactions
- Acetyl-CoA <=> Acetoacetyl-CoA. 2 Acetyl-CoA <=> CoA + Acetoacetyl-CoA (R00238, EC 2.3.1.9). Catalysed by acetyl-CoA C-acetyltransferase: KAR29_08460.
- (S)-3-Hydroxy-3-methylglutaryl-CoA => Acetoacetate + Acetyl-CoA. (S)-3-Hydroxy-3-methylglutaryl-CoA <=> Acetyl-CoA + Acetoacetate (R01360, EC 4.1.3.4). Catalysed by hydroxymethylglutaryl-CoA lyase: KAR29_00965.
- 4-Aminobutanoate <=> Succinate semialdehyde. 4-Aminobutanoate + 2-Oxoglutarate <=> Succinate semialdehyde + L-Glutamate (R01648, EC 2.6.1.19). Catalysed by 4-aminobutyrate aminotransferase: KAR29_05345.
- Acetoacetyl-CoA <=> Acetoacetate. Acetoacetyl-CoA + Acetate <=> Acetoacetate + Acetyl-CoA (R01359, EC 2.8.3.8). Catalysed by acetate CoA/acetoacetate CoA-transferase alpha subunit: KAR29_08470; acetate CoA/acetoacetate CoA-transferase beta subunit: KAR29_08465.
- Pyruvate => (S)-2-Acetolactate. (S)-2-Acetolactate + CO2 <=> 2 Pyruvate (R00226, EC 2.2.1.6). Catalysed by acetolactate synthase I/II/III large subunit: KAR29_12450, KAR29_13765, ilvB (KAR29_00110), KAR29_06055; acetolactate synthase I/III small subunit: ilvN (KAR29_00095).
- Pyruvate => Acetyl-CoA. 2 Reduced ferredoxin + Acetyl-CoA + CO2 + 2 H+ <=> 2 Oxidized ferredoxin + Pyruvate + CoA (R01196, EC 1.2.7.1, 1.2.7.11). Catalysed by 2-oxoglutarate/2-oxoacid ferredoxin oxidoreductase subunit alpha: KAR29_04575, KAR29_06570, vorB (KAR29_07435); 2-oxoglutarate/2-oxoacid ferredoxin oxidoreductase subunit beta: KAR29_04570, KAR29_06575, KAR29_07430; pyruvate-ferredoxin/flavodoxin oxidoreductase: nifJ (KAR29_10210), nifJ (KAR29_04055).
- Butanoyl-CoA <=> Butanoylphosphate. Butanoyl-CoA + Orthophosphate <=> CoA + Butanoylphosphate (R01174, EC 2.3.1.19). Catalysed by phosphate butyryltransferase: KAR29_01820, KAR29_01825.
- Butanoyl-CoA <=> Butanoic acid. Butanoyl-CoA + Acetate <=> Butanoic acid + Acetyl-CoA (R01179, EC 2.8.3.8). Catalysed by acetate CoA/acetoacetate CoA-transferase alpha subunit: KAR29_08470; acetate CoA/acetoacetate CoA-transferase beta subunit: KAR29_08465.
- Butanoic acid <=> Butanoylphosphate. ATP + Butanoic acid <=> ADP + Butanoylphosphate (R01688, EC 2.7.2.7). Catalysed by butyrate kinase: buk (KAR29_01815), buk (KAR29_01830).
- Glutaconyl-1-CoA => Crotonoyl-CoA. Glutaconyl-1-CoA <=> Crotonoyl-CoA + CO2 (R03028, EC 1.3.8.6, 7.2.4.5). Catalysed by carboxybiotin decarboxylase: KAR29_02205, KAR29_05470, KAR29_07025; glutaconyl-CoA/methylmalonyl-CoA decarboxylase subunit gamma: KAR29_02200, KAR29_07030.
